Organism: Candidatus Methanomassiliicoccus intestinalis Issoire-Mx1, genome GCF_000404225.1 (Thermoplasmatota); 11 of 12 orthologous groups of one pathway present.

- ArgA, N-acetylglutamate synthase (COG1246; EC 2.3.1.1): H729_RS02370 (WP_020448404.1, 160 aa), H729_RS08235 (WP_020449549.1, 150 aa)
- ArgJ, Glutamate N-acetyltransferase (ornithine transacetylase) (COG1364; EC 2.3.1.1;EC 2.3.1.35): H729_RS03670 (WP_020448656.1, 408 aa)
- ArgB, N-acetylglutamate kinase (COG0548; EC 2.7.2.8): H729_RS03675 (WP_020448657.1, 264 aa)
- ArgC, N-acetyl-gamma-glutamylphosphate reductase (COG0002; EC 1.2.1.38): H729_RS03665 (WP_020448655.1, 339 aa)
- ArgD, Acetylornithine aminotransferase (COG4992; EC 2.6.1.11;EC 2.6.1.17): H729_RS03680 (WP_020448658.1, 384 aa)
- ArgE, Acetylornithine deacetylase (COG0624; EC 3.5.1.16): H729_RS08520 (WP_172618692.1, 357 aa), H729_RS09170 (WP_020449730.1, 410 aa)
- CarA, Carbamoylphosphate synthase small subunit (COG0505; EC 6.3.5.5): H729_RS02970 (WP_020448519.1, 359 aa)
- CarB, Carbamoylphosphate synthase large subunit (COG0458; EC 6.3.5.5): H729_RS02975 (WP_020448520.1, 1070 aa), H729_RS04290 (WP_020448775.1, 390 aa)
- ArgF, Ornithine carbamoyltransferase (COG0078; EC 2.1.3.3): H729_RS07540 (WP_020449413.1, 303 aa)
- ArgG, Argininosuccinate synthase (COG0137; EC 6.3.4.5): H729_RS03660 (WP_020448654.1, 429 aa)
- ArgH, Argininosuccinate lyase (COG0165; EC 4.3.2.1): H729_RS03655 (WP_020448653.1, 482 aa)
Not found in this genome: ArgD (COG0160)

Pathway or system: Arginine biosynthesis.
